Vitamin B12 metabolism in Bifidobacterium breve ACS 071 V Sch8b
Subsystem of AGORA2 Bifidobacterium breve ACS 071 V Sch8b, a genome-scale metabolic model of Bifidobacterium breve ACS 071 V Sch8b, version 2.01. It holds 15 reactions.

1. Cobinamide adenyltransferase, EC 2.5.1.17
   ATP + Cobinamide + H+ <-> Adenosyl cobinamide + triphosphate(5-)  (cytosol)
   MetaNetX MNXR81868

2. Adenosyl cobinamide kinase, EC 2.7.1.156
   Adenosyl cobinamide + ATP -> Adenosyl cobinamide phosphate + ADP + H+  (cytosol)
   MetaNetX MNXR81559

3. Adenosyl cobinamide phosphate guanyltransferase, EC 2.7.1.156
   Adenosyl cobinamide phosphate + GTP + H+ -> Adenosine-GDP-cobinamide + Diphosphate  (cytosol)
   MetaNetX MNXR356

4. Adenosylcobalamin 5-phosphate synthase, EC 3.1.3.73
   Adenosine-GDP-cobinamide + N1-(alpha-D-ribosyl)-5,6-dimethylbenzimidazole -> Adenosylcobalamin + GMP + H+  (cytosol)
   MetaNetX MNXR81563

5. cob(I)alamin adenosyltransferase, EC 2.5.1.17
   ATP + Cob(I)alamin + H+ <-> Adenosylcobalamin + triphosphate(5-)  (cytosol)
   MetaNetX MNXR81874

6. precorrin-4 C11-methyltransferase, EC 2.1.1.133
   S-Adenosyl-L-methionine + cobalt-precorrin 4 -> S-Adenosyl-L-homocysteine + cobalt-precorrin 5 + H+  (cytosol)
   MetaNetX MNXR68568

7. precorrin-5 C1-methyltransferase, EC 2.1.1.-
   S-Adenosyl-L-methionine + cobalt-precorrin 5 + H2O -> Acetaldehyde + S-Adenosyl-L-homocysteine + cobalt-precorrin 6 + H+  (cytosol)
   MetaNetX MNXR68569

8. Oxygen Independent coproporphyrinogen-III oxidase, EC 1.3.99.22
   2 S-Adenosyl-L-methionine + Coproporphyrinogen III -> 2 CO2 + 2 5-Deoxyadenosine + 2 L-methionine + Protoporphyrinogen IX  (cytosol)
   MetaNetX MNXR1273

9. protoporphyrinogen oxidase (anaerobic), EC 1.3.3.4
   3 Fumarate + Protoporphyrinogen IX -> Protoporphyrin + 3 Succinate  (cytosol)
   MetaNetX MNXR69778

10. cob(II)yrinic acid a,c-diamide reductase, EC 1.16.8.1
   2 Cob(II)yrinate a,c diamide + NADH -> 2 Cob(I)yrinate a,c diamide + H+ + NAD+  (cytosol)
   MetaNetX MNXR71302

11. L threonine kinase, EC 2.7.1.177
   ATP + L-threonine -> ADP + H+ + L-Threonine O-3-phosphate  (cytosol)
   MetaNetX MNXR27465

12. alpha-ribazole 5-phosphate phosphatase, EC 3.1.3.-
   N1-(5-Phospho-alpha-D-ribosyl)-5,6-dimethylbenzimidazole + H2O -> phosphate + N1-(alpha-D-ribosyl)-5,6-dimethylbenzimidazole  (cytosol)
   MetaNetX MNXR4671

13. uroporphyrinogen methyltransferase, EC 2.1.1.107
   2 S-Adenosyl-L-methionine + Uroporphyrinogen III -> 2 S-Adenosyl-L-homocysteine + dihydrosirohydrochlorin + H+  (cytosol)
   MetaNetX MNXR5286

14. sirohydrochlorin dehydrogenase (NAD), EC 1.3.1.76, 2.1.1.107
   dihydrosirohydrochlorin + NAD+ -> H+ + NADH + sirohydrochlorin  (cytosol)
   MetaNetX MNXR69898

15. sirohydrochlorin ferrochelatase, EC 2.1.1.107, 1.3.1.76, 4.99.1.4
   Fe2+ + sirohydrochlorin -> 3 H+ + Siroheme  (cytosol)
   MetaNetX MNXR69900